Pathway: Benzoate degradation - Haloplanus aerogenes
KEGG pathway haer00362
Organism: Haloplanus aerogenes (Prokaryotes > Archaea > Methanobacteriota > Haloplanus)
Projected from a reference pathway through KEGG orthologs, so not all of it need apply to this organism.
Class: Metabolism > Xenobiotics biodegradation and metabolism

## Reactions
  2-Oxo-2,3-dihydrofuran-5-acetate => 3-Oxoadipate. 2-Oxo-2,3-dihydrofuran-5-acetate + H2O <=> 3-Oxoadipate (R02991, EC 3.1.1.24). Catalysed by 3-oxoadipate enol-lactonase: DU502_00180.
  Catechol => 2-Hydroxymuconate semialdehyde. Catechol + Oxygen <=> 2-Hydroxymuconate semialdehyde (R00816, EC 1.13.11.2). Catalysed by catechol 2,3-dioxygenase: DU502_14330.
  Glutaryl-CoA => Crotonoyl-CoA. Glutaryl-CoA + Electron-transferring flavoprotein <=> Crotonoyl-CoA + Reduced electron-transferring flavoprotein + CO2 (R02488, EC 1.3.8.6). Catalysed by glutaryl-CoA dehydrogenase: DU502_17725.
  (S)-3-Hydroxybutanoyl-CoA => Acetoacetyl-CoA. (S)-3-Hydroxybutanoyl-CoA + NADP+ <=> Acetoacetyl-CoA + NADPH + H+ (R01976, EC 1.1.1.157). Catalysed by 3-hydroxybutyryl-CoA dehydrogenase: DU502_04655, DU502_08870, DU502_10085.
  Acetoacetyl-CoA => Acetyl-CoA. 2 Acetyl-CoA <=> CoA + Acetoacetyl-CoA (R00238, EC 2.3.1.9). Catalysed by acetyl-CoA C-acetyltransferase: DU502_16810, DU502_07585, DU502_05235, DU502_06480.
  3-Sulfocatechol => 2-Hydroxymuconate. 3-Sulfocatechol + Oxygen + H2O <=> 2-Hydroxymuconate + Sulfite (R07795, EC 1.13.11.2). Catalysed by catechol 2,3-dioxygenase: DU502_14330.
